# Carubv10014138m.g targets

Organism: Capsella rubella
Source: PlantRegMap
Method: promoter scan with the factor's binding motif, no further support

Genes with the motif in their promoter (210):
Carubv10000128m.g, Carubv10000312m.g, Carubv10000361m.g, Carubv10000615m.g, Carubv10000624m.g, Carubv10000652m.g, Carubv10000704m.g, Carubv10000762m.g, Carubv10000801m.g, Carubv10001049m.g, Carubv10001196m.g, Carubv10001231m.g, Carubv10001241m.g, Carubv10001246m.g, Carubv10001566m.g, Carubv10001603m.g, Carubv10001888m.g, Carubv10001929m.g, Carubv10001940m.g, Carubv10002002m.g, Carubv10002023m.g, Carubv10002235m.g, Carubv10002285m.g, Carubv10002774m.g, Carubv10002957m.g,
Carubv10003054m.g, Carubv10003220m.g, Carubv10003257m.g, Carubv10003277m.g, Carubv10003386m.g, Carubv10003434m.g, Carubv10003603m.g, Carubv10003621m.g, Carubv10003654m.g, Carubv10003731m.g, Carubv10003856m.g, Carubv10003963m.g, Carubv10004104m.g, Carubv10004317m.g, Carubv10004654m.g, Carubv10004759m.g, Carubv10004800m.g, Carubv10004823m.g, Carubv10004845m.g, Carubv10004931m.g, Carubv10004988m.g, Carubv10005043m.g, Carubv10005338m.g, Carubv10005387m.g, Carubv10005442m.g,
Carubv10005479m.g, Carubv10005481m.g, Carubv10005525m.g, Carubv10005619m.g, Carubv10005697m.g, Carubv10006023m.g, Carubv10006136m.g, Carubv10006269m.g, Carubv10006439m.g, Carubv10006858m.g, Carubv10006911m.g, Carubv10007093m.g, Carubv10007164m.g, Carubv10007498m.g, Carubv10007708m.g, Carubv10007795m.g, Carubv10007939m.g, Carubv10008138m.g, Carubv10008256m.g, Carubv10008271m.g, Carubv10008508m.g, Carubv10008586m.g, Carubv10008842m.g, Carubv10008966m.g, Carubv10009334m.g,
Carubv10009361m.g, Carubv10009378m.g, Carubv10009434m.g, Carubv10009869m.g, Carubv10010247m.g, Carubv10010262m.g, Carubv10010478m.g, Carubv10010536m.g, Carubv10011051m.g, Carubv10011054m.g, Carubv10011146m.g, Carubv10011439m.g, Carubv10011459m.g, Carubv10011676m.g, Carubv10011877m.g, Carubv10012015m.g, Carubv10012221m.g, Carubv10012347m.g, Carubv10012440m.g, Carubv10012719m.g, Carubv10012821m.g, Carubv10012825m.g, Carubv10012879m.g, Carubv10013095m.g, Carubv10013251m.g,
Carubv10013359m.g, Carubv10013449m.g, Carubv10013473m.g, Carubv10013635m.g, Carubv10014060m.g, Carubv10014257m.g, Carubv10014488m.g, Carubv10014621m.g, Carubv10014869m.g, Carubv10015042m.g, Carubv10015051m.g, Carubv10015238m.g, Carubv10015273m.g, Carubv10015512m.g, Carubv10015571m.g, Carubv10015610m.g, Carubv10015897m.g, Carubv10016183m.g, Carubv10016197m.g, Carubv10016414m.g, Carubv10016515m.g, Carubv10016658m.g, Carubv10016683m.g, Carubv10016908m.g, Carubv10016952m.g,
Carubv10017052m.g, Carubv10017083m.g, Carubv10017127m.g, Carubv10017159m.g, Carubv10017190m.g, Carubv10017191m.g, Carubv10017195m.g, Carubv10017425m.g, Carubv10017474m.g, Carubv10017513m.g, Carubv10017519m.g, Carubv10017631m.g, Carubv10017662m.g, Carubv10017693m.g, Carubv10017829m.g, Carubv10017881m.g, Carubv10017987m.g, Carubv10018099m.g, Carubv10018109m.g, Carubv10018262m.g, Carubv10018431m.g, Carubv10018515m.g, Carubv10018596m.g, Carubv10018659m.g, Carubv10018830m.g,
Carubv10018984m.g, Carubv10019372m.g, Carubv10019406m.g, Carubv10019443m.g, Carubv10019491m.g, Carubv10019933m.g, Carubv10020018m.g, Carubv10020189m.g, Carubv10020317m.g, Carubv10020450m.g, Carubv10020549m.g, Carubv10020760m.g, Carubv10020894m.g, Carubv10021399m.g, Carubv10021520m.g, Carubv10021981m.g, Carubv10021992m.g, Carubv10022225m.g, Carubv10022865m.g, Carubv10022931m.g, Carubv10022955m.g, Carubv10022974m.g, Carubv10023029m.g, Carubv10023160m.g, Carubv10023259m.g,
Carubv10023664m.g, Carubv10023673m.g, Carubv10023674m.g, Carubv10023832m.g, Carubv10024212m.g, Carubv10024288m.g, Carubv10024305m.g, Carubv10024389m.g, Carubv10024506m.g, Carubv10024797m.g, Carubv10024952m.g, Carubv10024958m.g, Carubv10025184m.g, Carubv10025440m.g, Carubv10025634m.g, Carubv10025702m.g, Carubv10025745m.g, Carubv10025771m.g, Carubv10025796m.g, Carubv10025893m.g, Carubv10026123m.g, Carubv10026126m.g, Carubv10026384m.g, Carubv10026853m.g, Carubv10027059m.g,
Carubv10027434m.g, Carubv10027560m.g, Carubv10027657m.g, Carubv10027829m.g, Carubv10027848m.g, Carubv10027857m.g, Carubv10027879m.g, Carubv10028053m.g, Carubv10028465m.g, Carubv10028471m.g
